Glycosylphosphatidylinositol-anchor biosynthesis in Fonticula alba

Class: Glycolipid biosynthesis. Proteins placed by automatic annotation (unreviewed entries).

Other members. Genes: H696_06322 (A0A058YZF1), H696_06309 (A0A058YZZ6), H696_05750 (A0A058Z1J3), H696_05965 (A0A058Z231), H696_04398 (A0A058Z3Z4), H696_04981 (A0A058Z438), H696_03960 (A0A058Z5M0), H696_04128 (A0A058Z860), H696_03618 (A0A058Z8A6), H696_02188 (A0A058ZBE2), H696_01711 (A0A058ZD30), H696_00674 (A0A058ZGN2), H696_00745 (A0A058ZI50)
